Pathway: Glycine, serine and threonine metabolism - Cebidichthys violaceus (monkeyface prickleback)
KEGG pathway cve00260
Organism: Cebidichthys violaceus (monkeyface prickleback) (Eukaryotes > Animals > Fishes > other Teleostei)
Derived from the reference map by orthology, which does not show that the pathway is active here.
Class: Metabolism > Amino acid metabolism

Serine biosynthesis, glycerate-3P => serine (module M00020, complete in this genome)
1. 3-Phospho-D-glycerate <=> 3-Phosphonooxypyruvate. 3-Phospho-D-glycerate + NAD+ <=> 3-Phosphonooxypyruvate + NADH + H+ (R01513, EC 1.1.1.95). Catalysed by D-3-phosphoglycerate dehydrogenase / 2-oxoglutarate reductase: phgdh (137867741).
2. 3-Phosphonooxypyruvate <=> O-Phospho-L-serine. O-Phospho-L-serine + 2-Oxoglutarate <=> 3-Phosphonooxypyruvate + L-Glutamate (R04173, EC 2.6.1.52). Catalysed by phosphoserine aminotransferase: psat1 (137867040).
3. O-Phospho-L-serine => L-Serine. O-Phospho-L-serine + H2O <=> L-Serine + Orthophosphate (R00582, EC 3.1.3.3). Catalysed by phosphoserine phosphatase: psph (137872328).

Betaine biosynthesis, choline => betaine (module M00555, complete in this genome)
1. Choline => Betaine aldehyde. Choline + Acceptor <=> Betaine aldehyde + Reduced acceptor (R01025, EC 1.1.99.1). Catalysed by choline dehydrogenase: chdh (137889478).
2. Betaine aldehyde => Betaine. Betaine aldehyde + NAD+ + H2O <=> Betaine + NADH + 2 H+ (R02565, EC 1.2.1.8). Catalysed by aldehyde dehydrogenase family 7 member A1: aldh7a1 (137870298). Alternatively: Betaine aldehyde + NADP+ + H2O <=> Betaine + NADPH + 2 H+ (R02566, EC 1.2.1.8). Catalysed by aldehyde dehydrogenase family 7 member A1: aldh7a1.

Glycine cleavage system (module M00621, complete in this genome)
1. Glycine + Lipoylprotein <=> [Protein]-S8-aminomethyldihydrolipoyllysine + CO2 (R03425, EC 1.4.4.2). Catalysed by glycine cleavage system P protein (glycine dehydrogenase): gldc (137879953).
2. [Protein]-S8-aminomethyldihydrolipoyllysine + Tetrahydrofolate <=> Dihydrolipoylprotein + 5,10-Methylenetetrahydrofolate + Ammonia (R04125, EC 2.1.2.10). Catalysed by glycine cleavage system T protein (aminomethyltransferase): amt (137889428).
3. Dihydrolipoylprotein => Lipoylprotein. Dihydrolipoylprotein + NAD+ <=> Lipoylprotein + NADH + H+ (R03815, EC 1.8.1.4). Catalysed by dihydrolipoyl dehydrogenase: dldh (137881390).
4. From the substrate of step 2: Glycine + Tetrahydrofolate => Ammonia + 5,10-Methylenetetrahydrofolate. Glycine + Tetrahydrofolate + NAD+ <=> 5,10-Methylenetetrahydrofolate + Ammonia + CO2 + NADH + H+ (R01221, EC 1.4.1.27). Catalysed by glycine cleavage system P protein (glycine dehydrogenase): gldc; dihydrolipoyl dehydrogenase: dldh; glycine cleavage system T protein (aminomethyltransferase): amt; glycine cleavage system H protein: 137881811, gcshb (137887886).

Betaine metabolism, animals, betaine => glycine (module M00974, complete in this genome)
1. Betaine => N,N-Dimethylglycine. Betaine + L-Homocysteine <=> N,N-Dimethylglycine + L-Methionine (R02821, EC 2.1.1.5). Catalysed by betaine-homocysteine S-methyltransferase: 137866901, 137866902, 137866973, 137867003, 137868758, 137869252.
2. N,N-Dimethylglycine => Sarcosine. N,N-Dimethylglycine + Tetrahydrofolate + Electron-transferring flavoprotein <=> Sarcosine + 5,10-Methylenetetrahydrofolate + Reduced electron-transferring flavoprotein (R01565, EC 1.5.8.4). Catalysed by dimethylglycine dehydrogenase: dmgdh (137869251).
3. Sarcosine => Glycine. Sarcosine + Tetrahydrofolate + Electron-transferring flavoprotein <=> Glycine + 5,10-Methylenetetrahydrofolate + Reduced electron-transferring flavoprotein (R00611, EC 1.5.8.3). Catalysed by sarcosine dehydrogenase: sardh (137868856).

Cysteine biosynthesis, homocysteine + serine => cysteine (module M00338, complete in this genome)
1. L-Serine + L-Homocysteine => L-Cystathionine. L-Serine + L-Homocysteine <=> L-Cystathionine + H2O (R01290, EC 4.2.1.22). Catalysed by cystathionine beta-synthase: cbsa (137879013).
2. L-Cystathionine <=> L-Cysteine. L-Cystathionine + H2O <=> L-Cysteine + Ammonia + 2-Oxobutanoate (R01001, EC 4.4.1.1). Catalysed by cystathionine gamma-lyase: 137870328.

Creatine pathway (module M00047, complete in this genome)
1. L-Arginine => Guanidinoacetate. L-Arginine + Glycine <=> L-Ornithine + Guanidinoacetate (R00565, EC 2.1.4.1). Catalysed by glycine amidinotransferase: gatm (137887846).
2. Guanidinoacetate => Creatine. S-Adenosyl-L-methionine + Guanidinoacetate <=> S-Adenosyl-L-homocysteine + Creatine (R01883, EC 2.1.1.2). Catalysed by guanidinoacetate N-methyltransferase: gamt (137890693).
3. Creatine => Phosphocreatine. ATP + Creatine <=> ADP + Phosphocreatine (R01881, EC 2.7.3.2). Catalysed by creatine kinase: 137866948, ckmt2a (137869178), ckbb (137871379), ckba (137877583), 137880976; creatine kinase M-type: ckmb (137874316), ckma (137880227), zgc:172076 (137885232).
4. Phosphocreatine => Creatinine. Phosphocreatine <=> Creatinine + Orthophosphate (R07420). Non-enzymatic.

Betaine degradation, bacteria, betaine => pyruvate (module M00975, partly present)
1. Betaine => N,N-Dimethylglycine. Reaction R13016. No gene is listed for this step.
2. N,N-Dimethylglycine => Sarcosine. Reaction R01565 (dmgdh), as in step 2 of module M00974.
3. Sarcosine => Glycine. Sarcosine + H2O + Oxygen <=> Glycine + Formaldehyde + Hydrogen peroxide (R00610, EC 1.5.3.1). Catalysed by sarcosine oxidase / L-pipecolate oxidase: pipox (137874018).
4. Glycine <=> L-Serine. 5,10-Methylenetetrahydrofolate + Glycine + H2O <=> Tetrahydrofolate + L-Serine (R00945, EC 2.1.2.1). Catalysed by glycine hydroxymethyltransferase: shmt2 (137873900), 137878218, 137889399.
5. L-Serine => Pyruvate. L-Serine <=> Pyruvate + Ammonia (R00220, EC 4.3.1.17, 4.3.1.19). Catalysed by threonine dehydratase: 137878060; L-serine/L-threonine ammonia-lyase: 137867294, sdsl (137874178).

Further reactions
- Glycine => Glyoxylate. Glycine + H2O + Oxygen <=> Glyoxylate + Ammonia + Hydrogen peroxide (R00366, EC 1.4.3.3). Catalysed by D-amino-acid oxidase: 137867589.
- Glycine <=> Sarcosine. S-Adenosyl-L-methionine + Glycine <=> S-Adenosyl-L-homocysteine + Sarcosine (R00367, EC 2.1.1.20). Catalysed by glycine N-methyltransferase: gnmt (137877643).
- Glycine <=> L-2-Amino-3-oxobutanoic acid. Acetyl-CoA + Glycine <=> CoA + L-2-Amino-3-oxobutanoic acid (R00371, EC 2.3.1.29). Catalysed by glycine C-acetyltransferase: gcat (137878744).
- Aminoacetone => Methylglyoxal. Aminoacetone + H2O + Oxygen <=> Methylglyoxal + Ammonia + Hydrogen peroxide (R02529, EC 1.4.3.21, 1.4.3.4). Catalysed by monoamine oxidase: maoa (137866445), si:ch211-127i16.2 (137868909); primary-amine oxidase: 137888195, aoc2 (137888205), 137888230.
- Glycine <=> Glyoxylate. Glycine + 2-Oxoglutarate <=> Glyoxylate + L-Glutamate (R00372, EC 2.6.1.44). Catalysed by alanine-glyoxylate transaminase / (R)-3-amino-2-methylpropionate-pyruvate transaminase: 137868723, 137868724; alanine-glyoxylate transaminase / serine-glyoxylate transaminase / serine-pyruvate transaminase: agxtb (137866168), agxta (137870518).
- Glycine => 5-Aminolevulinate. Succinyl-CoA + Glycine <=> 5-Aminolevulinate + CoA + CO2 (R00830, EC 2.3.1.37). Catalysed by 5-aminolevulinate synthase: alas1 (137873865), 137886932, alas2 (137889376).
- L-Threonine => 2-Oxobutanoate. L-Threonine <=> 2-Oxobutanoate + Ammonia (R00996, EC 4.3.1.19). Catalysed by threonine dehydratase: 137878060; L-serine/L-threonine ammonia-lyase: 137867294, sdsl.
- L-Threonine => L-2-Amino-3-oxobutanoic acid. L-Threonine + NAD+ <=> L-2-Amino-3-oxobutanoic acid + NADH + H+ (R01465, EC 1.1.1.103). Catalysed by threonine 3-dehydrogenase: 137879180, tdh2 (137880406), tdh (137882399).
- L-Serine <=> Hydroxypyruvate. L-Serine + Pyruvate <=> Hydroxypyruvate + L-Alanine (R00585, EC 2.6.1.51). Catalysed by alanine-glyoxylate transaminase / serine-glyoxylate transaminase / serine-pyruvate transaminase: agxtb, agxta.
- L-Serine <=> Glycine. L-Serine + Glyoxylate <=> Hydroxypyruvate + Glycine (R00588, EC 2.6.1.45). Catalysed by alanine-glyoxylate transaminase / serine-glyoxylate transaminase / serine-pyruvate transaminase: agxtb, agxta.
- D-Serine <=> Pyruvate. D-Serine <=> Pyruvate + Ammonia (R00221, EC 4.3.1.18). Catalysed by D-serine ammonia-lyase: zgc:162816 (137865854).
- L-Serine => L-Cysteine. L-Serine + Hydrogen sulfide <=> L-Cysteine + H2O (R00891, EC 4.2.1.22). Catalysed by cystathionine beta-synthase: cbsa.
- D-Glycerate <=> Hydroxypyruvate. D-Glycerate + NAD+ <=> Hydroxypyruvate + NADH + H+ (R01388, EC 1.1.1.81). Catalysed by glyoxylate/hydroxypyruvate reductase: grhpra (137875464), grhprb (137885456).
- D-Glycerate <=> Hydroxypyruvate. D-Glycerate + NADP+ <=> Hydroxypyruvate + NADPH + H+ (R01392, EC 1.1.1.79, 1.1.1.81). Catalysed by glyoxylate/hydroxypyruvate reductase: grhpra, grhprb.
- D-Glycerate => 2-Phospho-D-glycerate. D-Glycerate + ATP <=> 2-Phospho-D-glycerate + ADP (R08572, EC 2.7.1.165). Catalysed by glycerate 2-kinase: glyctk (137873817).
- 2-Phospho-D-glycerate <=> 3-Phospho-D-glycerate (R01518, EC 5.4.2.11). Catalysed by 2,3-bisphosphoglycerate-dependent phosphoglycerate mutase: pgam2 (137868889), 137880790, 137886529; bisphosphoglycerate/phosphoglycerate mutase: bpgm (137881821).

Modules complete in this genome
- Serine biosynthesis, glycerate-3P => serine (M00020)
- Cysteine biosynthesis, homocysteine + serine => cysteine (M00338)
- Creatine pathway (M00047)
- Betaine biosynthesis, choline => betaine (M00555)
- Glycine cleavage system (M00621)
- Betaine metabolism, animals, betaine => glycine (M00974)
